# Histidine metabolism - Candidatus Accumulibacter cognatus
KEGG pathway acog00340
Organism: Candidatus Accumulibacter cognatus (Prokaryotes > Bacteria > Betaproteobacteria > Accumulibacter)
Derived from the reference map by orthology, which does not show that the pathway is active here.
Only part of this genome's gene assignments is listed here.
Class: Metabolism > Amino acid metabolism

Histidine biosynthesis, PRPP => histidine (module M00026, complete in this genome):
1. 5-Phospho-alpha-D-ribose 1-diphosphate <=> 1-(5-Phospho-D-ribosyl)-ATP. Reaction R01071.
2. 1-(5-Phospho-D-ribosyl)-ATP => Phosphoribosyl-AMP. Reaction R04035.
3. Phosphoribosyl-AMP => 5-(5-Phospho-D-ribosylaminoformimino)-1-(5-phosphoribosyl)-imidazole-4-carboxamide. Phosphoribosyl-AMP + H2O <=> 5-(5-Phospho-D-ribosylaminoformimino)-1-(5-phosphoribosyl)-imidazole-4-carboxamide (R04037, EC 3.5.4.19). Catalysed by phosphoribosyl-AMP cyclohydrolase: hisI (HWD57_01960), hisI (HWD57_17450).
4. 5-(5-Phospho-D-ribosylaminoformimino)-1-(5-phosphoribosyl)-imidazole-4-carboxamide <=> N-(5'-Phospho-D-1'-ribulosylformimino)-5-amino-1-(5''-phospho-D-ribosyl)-4-imidazolecarboxamide (R04640, EC 5.3.1.16). Catalysed by phosphoribosylformimino-5-aminoimidazole carboxamide ribotide isomerase: hisA (HWD57_01950).
5. N-(5'-Phospho-D-1'-ribulosylformimino)-5-amino-1-(5''-phospho-D-ribosyl)-4-imidazolecarboxamide => D-erythro-1-(Imidazol-4-yl)glycerol 3-phosphate. N-(5'-Phospho-D-1'-ribulosylformimino)-5-amino-1-(5''-phospho-D-ribosyl)-4-imidazolecarboxamide + L-Glutamine <=> D-erythro-1-(Imidazol-4-yl)glycerol 3-phosphate + 1-(5'-Phosphoribosyl)-5-amino-4-imidazolecarboxamide + L-Glutamate (R04558, EC 4.3.2.10). Catalysed by imidazole glycerol-phosphate synthase subunit HisF: hisF (HWD57_01955); imidazole glycerol-phosphate synthase subunit HisH: hisH (HWD57_01945).
6. D-erythro-1-(Imidazol-4-yl)glycerol 3-phosphate => 3-(Imidazol-4-yl)-2-oxopropyl phosphate. Reaction R03457.
7. 3-(Imidazol-4-yl)-2-oxopropyl phosphate <=> L-Histidinol phosphate. Reaction R03243.
8. L-Histidinol phosphate => L-Histidinol. Reaction R03013.
9. L-Histidinol => L-Histidinal. L-Histidinol + NAD+ <=> L-Histidinal + NADH + H+ (R03012, EC 1.1.1.23). Catalysed by histidinol dehydrogenase: hisD (HWD57_02685).
10. L-Histidinal => L-Histidine. L-Histidinal + H2O + NAD+ <=> L-Histidine + NADH + H+ (R01163, EC 1.1.1.23). Catalysed by histidinol dehydrogenase: hisD.

Further reactions:
* L-Glutamate + L-Cysteine => gamma-L-Glutamyl-L-cysteine. ATP + L-Glutamate + L-Cysteine <=> ADP + Orthophosphate + gamma-L-Glutamyl-L-cysteine (R00894, EC 6.3.2.2). Catalysed by glutamate---cysteine ligase: gshA (HWD57_15480).
* L-Histidine => Hercynine. L-Histidine + 3 S-Adenosyl-L-methionine + H+ <=> Hercynine + 3 S-Adenosyl-L-homocysteine (R01169, EC 2.1.1.44). Catalysed by L-histidine Nalpha-methyltransferase: egtD (HWD57_17250).

Modules complete in this genome:
* Histidine biosynthesis, PRPP => histidine (M00026)
